Tricarboxylic acid cycle in Treponema berlinense

Class: Carbohydrate metabolism. Proteins placed by automatic annotation (unreviewed entries).

Sub-pathway: isocitrate from oxaloacetate
Step 1 of 2: citrate synthase (unknown stereospecificity) (EC 2.3.3.16); citrate (Si)-synthase (EC 2.3.3.1). Genes: SAMN02745152_01377 (A0A1T4NZ89)
  oxaloacetate + acetyl-CoA + H2O = citrate + CoA + H(+) [RHEA:16845]
